Coenzyme A biosynthesis in Archaeoglobus sulfaticallidus PM70-1

Class: Cofactor biosynthesis. Proteins placed by automatic annotation (unreviewed entries).

Sub-pathway: CoA from (R)-pantothenate
Step 3 of 5: phosphopantothenoylcysteine decarboxylase (EC 4.1.1.36); phosphopantothenate--cysteine ligase (CTP) (EC 6.3.2.5). Genes: coaBC (Asulf_00329, N0BIR0)
  N-[(R)-4-phosphopantothenoyl]-L-cysteine + H(+) = (R)-4'-phosphopantetheine + CO2 [RHEA:16793]
  (R)-4'-phosphopantothenate + L-cysteine + CTP = N-[(R)-4-phosphopantothenoyl]-L-cysteine + CMP + diphosphate + H(+) [RHEA:19397]
Step 4 of 5: pantetheine-phosphate adenylyltransferase (EC 2.7.7.3). Genes: coaD (Asulf_00146, N0BI95)
  (R)-4'-phosphopantetheine + ATP + H(+) = 3'-dephospho-CoA + diphosphate [RHEA:19801]

Not placed at a step:
Member: 2-dehydropantoate 2-reductase (EC 1.1.1.169). Genes: Asulf_01117 (N0BFR5)
  (R)-pantoate + NADP(+) = 2-dehydropantoate + NADPH + H(+) [RHEA:16233]
  (R)-pantoate + NAD(+) = 2-dehydropantoate + NADH + H(+) [RHEA:61292]
Member: aspartate 1-decarboxylase (EC 4.1.1.11). Genes: mfnA (Asulf_00822, N0BK04)
  L-aspartate + H(+) = beta-alanine + CO2 [RHEA:19497]
Member: 4-phosphopantoate--beta-alanine ligase (EC 6.3.2.36). Genes: Asulf_01592 (N0BD84)
  (R)-4-phosphopantoate + beta-alanine + ATP = (R)-4'-phosphopantothenate + AMP + diphosphate + H(+) [RHEA:27930]
Member: pantoate kinase (EC 2.7.1.169). Genes: Asulf_00328 (N0BJN6)
  (R)-pantoate + ATP = (R)-4-phosphopantoate + ADP + H(+) [RHEA:28246]
Member: GTP-dependent dephospho-CoA kinase (EC 2.7.1.237). Genes: Asulf_00085 (N0BI48)
  3'-dephospho-CoA + GTP = GDP + CoA + H(+) [RHEA:61156]
